# Glycolysis / Gluconeogenesis - Methylobacterium indicum
KEGG pathway mind00010
Organism: Methylobacterium indicum (Prokaryotes > Bacteria > Alphaproteobacteria > Methylobacterium)
Projected from a reference pathway through KEGG orthologs, so not all of it need apply to this organism.
Class: Metabolism > Carbohydrate metabolism

Gluconeogenesis, oxaloacetate => fructose-6P (module M00003, complete in this genome)
1. Oxaloacetate => Phosphoenolpyruvate. ATP + Oxaloacetate <=> ADP + Phosphoenolpyruvate + CO2 (R00341, EC 4.1.1.49). Catalysed by phosphoenolpyruvate carboxykinase (ATP): pckA (mvi_18370).
2. Phosphoenolpyruvate <=> 2-Phospho-D-glycerate. 2-Phospho-D-glycerate <=> Phosphoenolpyruvate + H2O (R00658, EC 4.2.1.11). Catalysed by enolase 1/2/3: eno (mvi_27860).
3. 2-Phospho-D-glycerate <=> 3-Phospho-D-glycerate (R01518, EC 5.4.2.11). Catalysed by 2,3-bisphosphoglycerate-dependent phosphoglycerate mutase: gpmA (mvi_07120).
4. 3-Phospho-D-glycerate <=> 3-Phospho-D-glyceroyl phosphate. ATP + 3-Phospho-D-glycerate <=> ADP + 3-Phospho-D-glyceroyl phosphate (R01512, EC 2.7.2.3). Catalysed by phosphoglycerate kinase: pgk (mvi_38350).
5. 3-Phospho-D-glyceroyl phosphate <=> D-Glyceraldehyde 3-phosphate. D-Glyceraldehyde 3-phosphate + Orthophosphate + NAD+ <=> 3-Phospho-D-glyceroyl phosphate + NADH + H+ (R01061, EC 1.2.1.12). Catalysed by glyceraldehyde 3-phosphate dehydrogenase (phosphorylating): mvi_38330.
6. D-Glyceraldehyde 3-phosphate <=> Glycerone phosphate (R01015, EC 5.3.1.1). Catalysed by triosephosphate isomerase (TIM): tpiA (mvi_50500).
7. Glycerone phosphate + D-Glyceraldehyde 3-phosphate <=> D-Fructose 1,6-bisphosphate. D-Fructose 1,6-bisphosphate <=> Glycerone phosphate + D-Glyceraldehyde 3-phosphate (R01068, EC 4.1.2.13). Catalysed by fructose-bisphosphate aldolase, class II: mvi_38360.
8. D-Fructose 1,6-bisphosphate => D-Fructose 6-phosphate. D-Fructose 1,6-bisphosphate + H2O <=> D-Fructose 6-phosphate + Orthophosphate (R00762, EC 3.1.3.11). Catalysed by fructose-1,6-bisphosphatase I: fbp_2 (mvi_57550); fructose-1,6-bisphosphatase II / sedoheptulose-1,7-bisphosphatase: mvi_05950.

Pyruvate oxidation, pyruvate => acetyl-CoA (module M00307, complete in this genome)
1. Pyruvate + Thiamin diphosphate => 2-(alpha-Hydroxyethyl)thiamine diphosphate. Pyruvate + Thiamin diphosphate <=> 2-(alpha-Hydroxyethyl)thiamine diphosphate + CO2 (R00014, EC 1.2.4.1). Catalysed by pyruvate dehydrogenase E1 component subunit alpha: pdhA_2 (mvi_27900); pyruvate dehydrogenase E1 component subunit beta: mvi_27910; pyruvate dehydrogenase E1 component: pdhA_1 (mvi_05000), aceE (mvi_14690).
2. 2-(alpha-Hydroxyethyl)thiamine diphosphate + Enzyme N6-(lipoyl)lysine <=> [Dihydrolipoyllysine-residue acetyltransferase] S-acetyldihydrolipoyllysine + Thiamin diphosphate (R03270, EC 1.2.4.1). Catalysed by pyruvate dehydrogenase E1 component subunit alpha: pdhA_2; pyruvate dehydrogenase E1 component subunit beta: mvi_27910; pyruvate dehydrogenase E1 component: pdhA_1, aceE.
3. [Dihydrolipoyllysine-residue acetyltransferase] S-acetyldihydrolipoyllysine <=> Acetyl-CoA + Enzyme N6-(dihydrolipoyl)lysine. Acetyl-CoA + Enzyme N6-(dihydrolipoyl)lysine <=> CoA + [Dihydrolipoyllysine-residue acetyltransferase] S-acetyldihydrolipoyllysine (R02569, EC 2.3.1.12). Catalysed by pyruvate dehydrogenase E2 component (dihydrolipoyllysine-residue acetyltransferase): pdhB_1 (mvi_04990), pdhB_2 (mvi_13590), pdhC (mvi_27940).
* Alternative to steps 1-3: Pyruvate => Acetyl-CoA. Pyruvate + CoA + NAD+ <=> Acetyl-CoA + CO2 + NADH + H+ (R00209, EC 1.2.1.104). Catalysed by pyruvate dehydrogenase E1 component subunit alpha: pdhA_2; pyruvate dehydrogenase E1 component subunit beta: mvi_27910; pyruvate dehydrogenase E1 component: pdhA_1, aceE; dihydrolipoyl dehydrogenase: mvi_02200, lpdA_1 (mvi_04980), lpdA_2 (mvi_17130), mvi_27960, mvi_34140; pyruvate dehydrogenase E2 component (dihydrolipoyllysine-residue acetyltransferase): pdhB_1, pdhB_2, pdhC.
4. Enzyme N6-(dihydrolipoyl)lysine <=> Enzyme N6-(lipoyl)lysine. Enzyme N6-(dihydrolipoyl)lysine + NAD+ <=> Enzyme N6-(lipoyl)lysine + NADH + H+ (R07618, EC 1.8.1.4). Catalysed by dihydrolipoyl dehydrogenase: mvi_02200, lpdA_1, lpdA_2, mvi_27960, mvi_34140.

Glycolysis (Embden-Meyerhof pathway), glucose => pyruvate (module M00001, partly present)
1. alpha-D-Glucose => alpha-D-Glucose 6-phosphate. ATP + alpha-D-Glucose <=> ADP + alpha-D-Glucose 6-phosphate (R01786, EC 2.7.1.2). Catalysed by glucokinase: glk (mvi_50170).
2. alpha-D-Glucose 6-phosphate <=> D-Fructose 6-phosphate (R13199, EC 5.3.1.9). Catalysed by transaldolase / glucose-6-phosphate isomerase: mvi_32840.
3. D-Fructose 6-phosphate => D-Fructose 1,6-bisphosphate. Reaction R00756 or R05805. No gene is listed for this step.
4. D-Fructose 1,6-bisphosphate <=> Glycerone phosphate + D-Glyceraldehyde 3-phosphate. Reaction R01068 (mvi_38360), as in step 7 of module M00003.
5. Glycerone phosphate <=> D-Glyceraldehyde 3-phosphate. Reaction R01015 (tpiA), as in step 6 of module M00003.
6. D-Glyceraldehyde 3-phosphate <=> 3-Phospho-D-glyceroyl phosphate. Reaction R01061 (mvi_38330), as in step 5 of module M00003.
7. 3-Phospho-D-glyceroyl phosphate <=> 3-Phospho-D-glycerate. Reaction R01512 (pgk), as in step 4 of module M00003.
8. 3-Phospho-D-glycerate <=> 2-Phospho-D-glycerate. Reaction R01518 (gpmA), as in step 3 of module M00003.
9. 2-Phospho-D-glycerate <=> Phosphoenolpyruvate. Reaction R00658 (eno), as in step 2 of module M00003.
10. Phosphoenolpyruvate => Pyruvate. ATP + Pyruvate <=> ADP + Phosphoenolpyruvate (R00200, EC 2.7.1.40). Catalysed by pyruvate kinase: pykA (mvi_47380), mvi_07480.

Further reactions
* alpha-D-Glucose <=> beta-D-Glucose (R01602, EC 5.1.3.3). Catalysed by aldose 1-epimerase: galM (mvi_31880).
* beta-D-Glucose => beta-D-Glucose 6-phosphate. ATP + beta-D-Glucose <=> ADP + beta-D-Glucose 6-phosphate (R01600, EC 2.7.1.2). Catalysed by glucokinase: glk.
* alpha-D-Glucose 6-phosphate <=> beta-D-Glucose 6-phosphate (R02739, EC 5.3.1.9). Catalysed by transaldolase / glucose-6-phosphate isomerase: mvi_32840.
* alpha-D-Glucose 6-phosphate <=> beta-D-Fructose 6-phosphate (R02740, EC 5.3.1.9). Catalysed by transaldolase / glucose-6-phosphate isomerase: mvi_32840.
* D-Fructose 6-phosphate <=> D-Fructose 1,6-bisphosphate. Diphosphate + D-Fructose 6-phosphate <=> Orthophosphate + D-Fructose 1,6-bisphosphate (R00764, EC 2.7.1.90). Catalysed by diphosphate-dependent phosphofructokinase: pfp (mvi_44300).
* Pyruvate <=> Phosphoenolpyruvate. ATP + Pyruvate + Orthophosphate <=> AMP + Phosphoenolpyruvate + Diphosphate (R00206, EC 2.7.9.1). Catalysed by pyruvate, orthophosphate dikinase: ppdK (mvi_50260).
* Acetyl-CoA => Acetate. ATP + Acetate + CoA <=> ADP + Acetyl-CoA + Orthophosphate (R00229, EC 6.2.1.13). Catalysed by acetate---CoA ligase (ADP-forming): pauA (mvi_23980), mvi_24040.
* Acetate => Acetyl-CoA. ATP + Acetate + CoA <=> AMP + Diphosphate + Acetyl-CoA (R00235, EC 6.2.1.1). Catalysed by acetyl-CoA synthetase: acsA (mvi_50980), mvi_54810, mvi_36140.
* Acetaldehyde <=> Acetate. Acetaldehyde + NAD+ + H2O <=> Acetate + NADH + H+ (R00710, EC 1.2.1.3). Catalysed by aldehyde dehydrogenase (NAD+): mvi_56690, mvi_37880, mvi_38060.
* Acetaldehyde <=> Acetate. Acetaldehyde + NADP+ + H2O <=> Acetate + NADPH + H+ (R00711, EC 1.2.1.-). Catalysed by aldehyde dehydrogenase: mvi_19810.
* Ethanol <=> Acetaldehyde. Ethanol + NAD+ <=> Acetaldehyde + NADH + H+ (R00754, EC 1.1.1.1). Catalysed by alcohol dehydrogenase: mvi_54080, mvi_40110; S-(hydroxymethyl)glutathione dehydrogenase / alcohol dehydrogenase: adhC2 (mvi_53080).
* D-Glucose 1-phosphate => alpha-D-Glucose. D-Glucose 1-phosphate + H2O <=> alpha-D-Glucose + Orthophosphate (R00947, EC 3.1.3.10). Catalysed by glucose-1-phosphatase: mvi_03180.
* D-Glucose 1-phosphate <=> alpha-D-Glucose 6-phosphate (R00959, EC 5.4.2.2). Catalysed by phosphoglucomutase: pgm (mvi_43600).
* Ethanol <=> Acetaldehyde. Ethanol + 2 Ferricytochrome c <=> 2 Ferrocytochrome c + Acetaldehyde + 2 H+ (R05198, EC 1.1.2.8). Catalysed by alcohol dehydrogenase (cytochrome c): exaA (mvi_21350), mvi_08360, mvi_16330.
* Ethanol <=> Acetaldehyde. Ethanol + 2 Ferricytochrome cL <=> Acetaldehyde + 2 Ferrocytochrome cL + 2 H+ (R09127, EC 1.1.2.7). Catalysed by methanol dehydrogenase (cytochrome c) subunit 1: mxaF' (mvi_06780); methanol dehydrogenase (cytochrome c) subunit 2: mvi_06810.

Modules complete in this genome
* Glycolysis, core module involving three-carbon compounds (M00002)
* Gluconeogenesis, oxaloacetate => fructose-6P (M00003)
* Pyruvate oxidation, pyruvate => acetyl-CoA (M00307)
